Organism: Tissierella Yu-01, genome GCF_029537395.1 (Tissierellia); 8 of 12 orthologous groups of one pathway present.

- AtpA, FoF1-type ATP synthase, alpha subunit (COG0056; EC 7.1.2.2): P3962_RS10475 (WP_277719391.1, 503 aa)
- AtpD, FoF1-type ATP synthase, beta subunit (COG0055; EC 7.1.2.2): P3962_RS10465 (WP_277719389.1, 464 aa)
- AtpG, FoF1-type ATP synthase, gamma subunit (COG0224; EC 7.1.2.2): P3962_RS10470 (WP_277719390.1, 285 aa)
- AtpH, FoF1-type ATP synthase, delta subunit (COG0712; EC 7.1.2.2): P3962_RS10480 (WP_277719392.1, 166 aa)
- AtpC, FoF1-type ATP synthase, epsilon subunit (COG0355; EC 7.1.2.2): P3962_RS10460 (WP_277719388.1, 136 aa)
- AtpB, FoF1-type ATP synthase, membrane subunit a (COG0356; EC 7.1.2.2): P3962_RS10495 (WP_277719395.1, 211 aa)
- AtpF, FoF1-type ATP synthase, membrane subunit b or b' (COG0711; EC 7.1.2.2): P3962_RS10485 (WP_277719393.1, 171 aa)
- AtpE, FoF1-type ATP synthase, membrane subunit c/Archaeal/vacuolar-type H+-ATPase, subunit K (COG0636; EC 7.1.2.2): P3962_RS10490 (WP_277719394.1, 89 aa)
Not found in this genome: AtpI (COG3312), AtpZ (COG5336), Atp1 (COG5756), AtpR (COG5757)

Pathway or system: FoF1-type ATP synthase.
